Lus10035373.g targets
Linum usitatissimum, PlantRegMap

Method: promoter scan with the factor's binding motif, no further support

Genes with the motif in their promoter (1025):
Lus10013065.g, Lus10042888.g, Lus10012859.g, Lus10032522.g, Lus10014028.g, Lus10022860.g, Lus10009812.g, Lus10013264.g, Lus10024403.g, Lus10040775.g, Lus10036748.g, Lus10023280.g, Lus10017520.g, Lus10000497.g, Lus10020692.g, Lus10028507.g, Lus10039218.g, Lus10011415.g, Lus10035252.g, Lus10020317.g, Lus10028509.g, Lus10018089.g, Lus10016743.g, Lus10023538.g, Lus10027294.g,
Lus10001831.g, Lus10002903.g, Lus10020567.g, Lus10006380.g, Lus10029065.g, Lus10043361.g, Lus10013323.g, Lus10037824.g, Lus10018799.g, Lus10042012.g, Lus10043060.g, Lus10023162.g, Lus10003151.g, Lus10021128.g, Lus10037771.g, Lus10042672.g, Lus10030141.g, Lus10038382.g, Lus10041975.g, Lus10042430.g, Lus10022501.g, Lus10029555.g, Lus10040624.g, Lus10040702.g, Lus10015693.g,
Lus10036355.g, Lus10021737.g, Lus10023816.g, Lus10014899.g, Lus10041121.g, Lus10003594.g, Lus10034242.g, Lus10011141.g, Lus10018318.g, Lus10014060.g, Lus10013870.g, Lus10006802.g, Lus10032699.g, Lus10001696.g, Lus10017443.g, Lus10007799.g, Lus10030638.g, Lus10019219.g, Lus10015521.g, Lus10014297.g, Lus10032695.g, Lus10002463.g, Lus10008271.g, Lus10009638.g, Lus10024330.g,
Lus10006473.g, Lus10027634.g, Lus10003380.g, Lus10022065.g, Lus10025559.g, Lus10025032.g, Lus10019202.g, Lus10029915.g, Lus10024262.g, Lus10007352.g, Lus10032111.g, Lus10038151.g, Lus10037179.g, Lus10040153.g, Lus10010106.g, Lus10034216.g, Lus10032841.g, Lus10024579.g, Lus10015962.g, Lus10015588.g, Lus10015459.g, Lus10026768.g, Lus10037467.g, Lus10020971.g, Lus10008148.g,
Lus10006823.g, Lus10009614.g, Lus10002241.g, Lus10008583.g, Lus10015966.g, Lus10034717.g, Lus10026608.g, Lus10006791.g, Lus10036544.g, Lus10001528.g, Lus10034499.g, Lus10029094.g, Lus10017492.g, Lus10031007.g, Lus10036027.g, Lus10004316.g, Lus10019548.g, Lus10033890.g, Lus10011114.g, Lus10012030.g, Lus10000133.g, Lus10007814.g, Lus10030226.g, Lus10001065.g, Lus10028012.g,
Lus10029295.g, Lus10032407.g, Lus10022961.g, Lus10008831.g, Lus10026877.g, Lus10002590.g, Lus10031576.g, Lus10017198.g, Lus10006765.g, Lus10023073.g, Lus10038223.g, Lus10018383.g, Lus10016611.g, Lus10014088.g, Lus10016532.g, Lus10037673.g, Lus10004116.g, Lus10004541.g, Lus10018226.g, Lus10015587.g, Lus10023871.g, Lus10025202.g, Lus10011293.g, Lus10010272.g, Lus10003797.g,
Lus10004013.g, Lus10027925.g, Lus10003745.g, Lus10025762.g, Lus10038104.g, Lus10018933.g, Lus10019707.g, Lus10006078.g, Lus10040020.g, Lus10041839.g, Lus10020848.g, Lus10008003.g, Lus10028332.g, Lus10011752.g, Lus10007343.g, Lus10032994.g, Lus10009941.g, Lus10037997.g, Lus10017059.g, Lus10030092.g, Lus10001365.g, Lus10014895.g, Lus10011268.g, Lus10009378.g, Lus10038171.g,
Lus10011419.g, Lus10016702.g, Lus10037966.g, Lus10002270.g, Lus10011528.g, Lus10026277.g, Lus10035625.g, Lus10036194.g, Lus10023968.g, Lus10024213.g, Lus10002645.g, Lus10023594.g, Lus10028828.g, Lus10012246.g, Lus10013911.g, Lus10030996.g, Lus10008151.g, Lus10019604.g, Lus10005267.g, Lus10003556.g, Lus10031773.g, Lus10035416.g, Lus10018684.g, Lus10003922.g, Lus10035845.g,
Lus10039288.g, Lus10033102.g, Lus10033375.g, Lus10013101.g, Lus10023838.g, Lus10027242.g, Lus10001030.g, Lus10034821.g, Lus10021162.g, Lus10027333.g, Lus10005581.g, Lus10015965.g, Lus10011155.g, Lus10034442.g, Lus10033853.g, Lus10000755.g, Lus10020088.g, Lus10014973.g, Lus10029934.g, Lus10010688.g, Lus10001596.g, Lus10007391.g, Lus10034829.g, Lus10037313.g, Lus10022551.g,
Lus10040984.g, Lus10020620.g, Lus10041856.g, Lus10030411.g, Lus10009817.g, Lus10036958.g, Lus10015973.g, Lus10027415.g, Lus10023465.g, Lus10033861.g, Lus10030436.g, Lus10009840.g, Lus10036954.g, Lus10030352.g, Lus10004313.g, Lus10010965.g, Lus10023001.g, Lus10002852.g, Lus10021387.g, Lus10020793.g, Lus10002094.g, Lus10014342.g, Lus10007753.g, Lus10037314.g, Lus10040255.g,
Lus10008717.g, Lus10010312.g, Lus10016597.g, Lus10016161.g, Lus10019294.g, Lus10030396.g, Lus10008923.g, Lus10012947.g, Lus10039713.g, Lus10011134.g, Lus10037874.g, Lus10013738.g, Lus10032962.g, Lus10019150.g, Lus10033351.g, Lus10007722.g, Lus10002599.g, Lus10014143.g, Lus10038226.g, Lus10038526.g, Lus10042527.g, Lus10012774.g, Lus10009731.g, Lus10014637.g, Lus10002288.g,
Lus10023537.g, Lus10018016.g, Lus10018031.g, Lus10011409.g, Lus10035193.g, Lus10030868.g, Lus10003712.g, Lus10025255.g, Lus10037000.g, Lus10027452.g, Lus10030649.g, Lus10027230.g, Lus10031758.g, Lus10029601.g, Lus10041163.g, Lus10008627.g, Lus10013943.g, Lus10004446.g, Lus10001261.g, Lus10025777.g, Lus10003617.g, Lus10025434.g, Lus10030602.g, Lus10040564.g, Lus10030347.g,
Lus10020875.g, Lus10027573.g, Lus10025691.g, Lus10042117.g, Lus10035352.g, Lus10037692.g, Lus10012625.g, Lus10019886.g, Lus10036603.g, Lus10023635.g, Lus10042611.g, Lus10030931.g, Lus10032397.g, Lus10004583.g, Lus10021462.g, Lus10018091.g, Lus10022204.g, Lus10036931.g, Lus10008716.g, Lus10035998.g, Lus10039374.g, Lus10033212.g, Lus10019890.g, Lus10026488.g, Lus10029459.g,
Lus10009774.g, Lus10040038.g, Lus10027660.g, Lus10034980.g, Lus10030840.g, Lus10006451.g, Lus10027520.g, Lus10017904.g, Lus10026769.g, Lus10006163.g, Lus10035219.g, Lus10005602.g, Lus10025136.g, Lus10026385.g, Lus10027639.g, Lus10015306.g, Lus10036963.g, Lus10015028.g, Lus10031514.g, Lus10037087.g, Lus10010880.g, Lus10014256.g, Lus10006539.g, Lus10037674.g, Lus10003774.g,
Lus10026719.g, Lus10018063.g, Lus10021212.g, Lus10013093.g, Lus10035901.g, Lus10030881.g, Lus10031892.g, Lus10021130.g, Lus10024323.g, Lus10031335.g, Lus10004101.g, Lus10015070.g, Lus10026605.g, Lus10008443.g, Lus10040543.g, Lus10002491.g, Lus10002141.g, Lus10012347.g, Lus10028723.g, Lus10040210.g, Lus10021281.g, Lus10029229.g, Lus10038926.g, Lus10022047.g, Lus10007841.g,
Lus10003334.g, Lus10000085.g, Lus10037480.g, Lus10009042.g, Lus10035601.g, Lus10009551.g, Lus10030994.g, Lus10039552.g, Lus10034937.g, Lus10008528.g, Lus10035355.g, Lus10016174.g, Lus10040094.g, Lus10028545.g, Lus10027651.g, Lus10007775.g, Lus10016805.g, Lus10003835.g, Lus10041364.g, Lus10034566.g, Lus10038307.g, Lus10022700.g, Lus10033223.g, Lus10000904.g, Lus10005718.g,
Lus10019755.g, Lus10028581.g, Lus10023171.g, Lus10026979.g, Lus10006955.g, Lus10034094.g, Lus10029962.g, Lus10041476.g, Lus10028742.g, Lus10029290.g, Lus10006660.g, Lus10037729.g, Lus10004635.g, Lus10036566.g, Lus10002765.g, Lus10016096.g, Lus10004519.g, Lus10016368.g, Lus10016710.g, Lus10017326.g, Lus10022808.g, Lus10022487.g, Lus10029390.g, Lus10013124.g, Lus10036595.g,
Lus10029218.g, Lus10020315.g, Lus10003595.g, Lus10009066.g, Lus10032600.g, Lus10010831.g, Lus10015727.g, Lus10029162.g, Lus10026073.g, Lus10040209.g, Lus10015806.g, Lus10042450.g, Lus10015681.g, Lus10008693.g, Lus10036052.g, Lus10039448.g, Lus10013749.g, Lus10011170.g, Lus10014374.g, Lus10041646.g, Lus10013052.g, Lus10033309.g, Lus10022174.g, Lus10002657.g, Lus10014477.g,
Lus10033917.g, Lus10017552.g, Lus10029277.g, Lus10001978.g, Lus10015824.g, Lus10040685.g, Lus10021023.g, Lus10009037.g, Lus10040921.g, Lus10018744.g, Lus10019478.g, Lus10004209.g, Lus10025381.g, Lus10028515.g, Lus10025596.g, Lus10012199.g, Lus10032214.g, Lus10026155.g, Lus10038904.g, Lus10042170.g, Lus10002497.g, Lus10025813.g, Lus10021365.g, Lus10012381.g, Lus10010893.g,
Lus10007890.g, Lus10019446.g, Lus10000552.g, Lus10037280.g, Lus10033954.g, Lus10011529.g, Lus10030129.g, Lus10029972.g, Lus10034960.g, Lus10019326.g, Lus10003693.g, Lus10001876.g, Lus10010725.g, Lus10011477.g, Lus10024444.g, Lus10003865.g, Lus10024040.g, Lus10011053.g, Lus10020173.g, Lus10006934.g, Lus10013138.g, Lus10005302.g, Lus10041681.g, Lus10008229.g, Lus10021160.g,
Lus10012786.g, Lus10005799.g, Lus10017048.g, Lus10011980.g, Lus10012301.g, Lus10004821.g, Lus10032867.g, Lus10033103.g, Lus10005689.g, Lus10041759.g, Lus10035821.g, Lus10019310.g, Lus10030253.g, Lus10023510.g, Lus10042158.g, Lus10013944.g, Lus10011934.g, Lus10009832.g, Lus10013051.g, Lus10001170.g, Lus10006937.g, Lus10037434.g, Lus10038426.g, Lus10018691.g, Lus10011259.g,
Lus10027150.g, Lus10025125.g, Lus10025534.g, Lus10017053.g, Lus10016282.g, Lus10040920.g, Lus10004044.g, Lus10034760.g, Lus10019448.g, Lus10026624.g, Lus10028763.g, Lus10032514.g, Lus10022326.g, Lus10025221.g, Lus10023047.g, Lus10034463.g, Lus10001278.g, Lus10021405.g, Lus10019599.g, Lus10007787.g, Lus10029696.g, Lus10008090.g, Lus10010323.g, Lus10027082.g, Lus10039527.g,
Lus10012444.g, Lus10025449.g, Lus10004408.g, Lus10026720.g, Lus10037927.g, Lus10008637.g, Lus10021213.g, Lus10040916.g, Lus10025137.g, Lus10025962.g, Lus10025456.g, Lus10036875.g, Lus10021112.g, Lus10000910.g, Lus10009441.g, Lus10015261.g, Lus10016029.g, Lus10028762.g, Lus10004486.g, Lus10007717.g, Lus10017135.g, Lus10028853.g, Lus10013871.g, Lus10037105.g, Lus10009183.g,
Lus10041231.g, Lus10004286.g, Lus10020140.g, Lus10018174.g, Lus10032425.g, Lus10039596.g, Lus10019009.g, Lus10021822.g, Lus10012007.g, Lus10011318.g, Lus10011092.g, Lus10012226.g, Lus10036542.g, Lus10007434.g, Lus10014262.g, Lus10021000.g, Lus10035588.g, Lus10011085.g, Lus10014772.g, Lus10025282.g, Lus10011096.g, Lus10000439.g, Lus10016508.g, Lus10040670.g, Lus10038117.g,
Lus10032315.g, Lus10043014.g, Lus10002834.g, Lus10027995.g, Lus10034845.g, Lus10035146.g, Lus10028386.g, Lus10040942.g, Lus10011308.g, Lus10015804.g, Lus10016538.g, Lus10035602.g, Lus10038809.g, Lus10040487.g, Lus10014623.g, Lus10008235.g, Lus10016636.g, Lus10015950.g, Lus10000527.g, Lus10018416.g, Lus10015709.g, Lus10006246.g, Lus10043300.g, Lus10039921.g, Lus10016428.g,
Lus10024846.g, Lus10029358.g, Lus10002855.g, Lus10031956.g, Lus10002499.g, Lus10040361.g, Lus10031502.g, Lus10030865.g, Lus10025358.g, Lus10033129.g, Lus10038565.g, Lus10023074.g, Lus10033419.g, Lus10029372.g, Lus10029182.g, Lus10042114.g, Lus10010866.g, Lus10034204.g, Lus10020766.g, Lus10015064.g, Lus10005461.g, Lus10034407.g, Lus10019576.g, Lus10004607.g, Lus10009949.g,
Lus10010557.g, Lus10018140.g, Lus10002650.g, Lus10001103.g, Lus10029946.g, Lus10000274.g, Lus10038730.g, Lus10000285.g, Lus10032854.g, Lus10008400.g, Lus10001482.g, Lus10026353.g, Lus10023963.g, Lus10043013.g, Lus10022082.g, Lus10012964.g, Lus10023393.g, Lus10015392.g, Lus10021207.g, Lus10031175.g, Lus10030841.g, Lus10020242.g, Lus10025606.g, Lus10014031.g, Lus10042630.g,
Lus10013716.g, Lus10001692.g, Lus10028584.g, Lus10008322.g, Lus10012431.g, Lus10010819.g, Lus10029850.g, Lus10004415.g, Lus10012741.g, Lus10021383.g, Lus10020471.g, Lus10000360.g, Lus10031154.g, Lus10000783.g, Lus10018044.g, Lus10026301.g, Lus10018441.g, Lus10034063.g, Lus10023273.g, Lus10034723.g, Lus10012711.g, Lus10042027.g, Lus10001498.g, Lus10027959.g, Lus10037754.g,
Lus10039609.g, Lus10024748.g, Lus10021667.g, Lus10040417.g, Lus10004314.g, Lus10037245.g, Lus10016809.g, Lus10025876.g, Lus10036182.g, Lus10035926.g, Lus10015190.g, Lus10028237.g, Lus10034257.g, Lus10023299.g, Lus10012664.g, Lus10028854.g, Lus10000864.g, Lus10040926.g, Lus10015310.g, Lus10027919.g, Lus10025365.g, Lus10036658.g, Lus10000796.g, Lus10031076.g, Lus10029045.g,
Lus10008360.g, Lus10016450.g, Lus10001729.g, Lus10008101.g, Lus10030505.g, Lus10006906.g, Lus10042510.g, Lus10012470.g, Lus10007536.g, Lus10039138.g, Lus10023497.g, Lus10014222.g, Lus10002591.g, Lus10026124.g, Lus10023450.g, Lus10010487.g, Lus10012225.g, Lus10038391.g, Lus10032848.g, Lus10032708.g, Lus10023227.g, Lus10010698.g, Lus10003247.g, Lus10029740.g, Lus10038277.g,
Lus10014138.g, Lus10004140.g, Lus10033924.g, Lus10032918.g, Lus10037528.g, Lus10041217.g, Lus10006803.g, Lus10022346.g, Lus10037850.g, Lus10024084.g, Lus10014035.g, Lus10021159.g, Lus10014030.g, Lus10020412.g, Lus10031652.g, Lus10002188.g, Lus10035114.g, Lus10035811.g, Lus10013788.g, Lus10028403.g, Lus10039899.g, Lus10032700.g, Lus10032372.g, Lus10018366.g, Lus10030646.g,
Lus10040297.g, Lus10036647.g, Lus10029220.g, Lus10007811.g, Lus10035429.g, Lus10002844.g, Lus10021668.g, Lus10030888.g, Lus10020342.g, Lus10024282.g, Lus10027416.g, Lus10012716.g, Lus10014621.g, Lus10004530.g, Lus10002979.g, Lus10033239.g, Lus10004340.g, Lus10030182.g, Lus10040188.g, Lus10039049.g, Lus10008324.g, Lus10000852.g, Lus10011146.g, Lus10002519.g, Lus10036362.g,
Lus10005289.g, Lus10023128.g, Lus10036972.g, Lus10019918.g, Lus10012583.g, Lus10028042.g, Lus10000901.g, Lus10041385.g, Lus10012876.g, Lus10009223.g, Lus10024665.g, Lus10018632.g, Lus10035810.g, Lus10000827.g, Lus10035728.g, Lus10021364.g, Lus10018386.g, Lus10041424.g, Lus10024541.g, Lus10010488.g, Lus10011116.g, Lus10008474.g, Lus10006137.g, Lus10001111.g, Lus10015775.g,
Lus10010459.g, Lus10033379.g, Lus10031366.g, Lus10007748.g, Lus10002123.g, Lus10022310.g, Lus10016925.g, Lus10022199.g, Lus10013349.g, Lus10003109.g, Lus10013799.g, Lus10030301.g, Lus10033670.g, Lus10019759.g, Lus10012265.g, Lus10000958.g, Lus10025210.g, Lus10037103.g, Lus10033150.g, Lus10019855.g, Lus10017081.g, Lus10039704.g, Lus10037732.g, Lus10012254.g, Lus10041714.g,
Lus10029529.g, Lus10039153.g, Lus10013402.g, Lus10040422.g, Lus10017056.g, Lus10008442.g, Lus10020794.g, Lus10040392.g, Lus10009575.g, Lus10039128.g, Lus10014587.g, Lus10011395.g, Lus10035359.g, Lus10004738.g, Lus10025715.g, Lus10006444.g, Lus10024859.g, Lus10008587.g, Lus10026910.g, Lus10039639.g, Lus10004189.g, Lus10037998.g, Lus10012728.g, Lus10042369.g, Lus10005490.g,
Lus10020705.g, Lus10007813.g, Lus10010846.g, Lus10008968.g, Lus10039065.g, Lus10036978.g, Lus10024099.g, Lus10020650.g, Lus10017045.g, Lus10008347.g, Lus10041498.g, Lus10013897.g, Lus10016420.g, Lus10024565.g, Lus10029186.g, Lus10031340.g, Lus10042729.g, Lus10040061.g, Lus10028649.g, Lus10016030.g, Lus10033390.g, Lus10035729.g, Lus10031527.g, Lus10011935.g, Lus10041432.g,
Lus10040118.g, Lus10029693.g, Lus10040189.g, Lus10007095.g, Lus10016911.g, Lus10014856.g, Lus10033734.g, Lus10033523.g, Lus10029085.g, Lus10025162.g, Lus10025467.g, Lus10017657.g, Lus10041636.g, Lus10017486.g, Lus10025980.g, Lus10015327.g, Lus10041682.g, Lus10008660.g, Lus10006609.g, Lus10034568.g, Lus10019229.g, Lus10021309.g, Lus10036150.g, Lus10007746.g, Lus10038855.g,
Lus10026938.g, Lus10026511.g, Lus10022350.g, Lus10029517.g, Lus10005286.g, Lus10000443.g, Lus10024000.g, Lus10026416.g, Lus10032919.g, Lus10028149.g, Lus10030659.g, Lus10033757.g, Lus10024329.g, Lus10005468.g, Lus10036860.g, Lus10015581.g, Lus10023852.g, Lus10040922.g, Lus10042396.g, Lus10020174.g, Lus10029249.g, Lus10029110.g, Lus10029283.g, Lus10003951.g, Lus10022355.g,
Lus10002847.g, Lus10032925.g, Lus10032903.g, Lus10008657.g, Lus10039283.g, Lus10018507.g, Lus10023959.g, Lus10020988.g, Lus10035927.g, Lus10032675.g, Lus10032982.g, Lus10024462.g, Lus10018687.g, Lus10021035.g, Lus10014213.g, Lus10007330.g, Lus10007626.g, Lus10039526.g, Lus10019325.g, Lus10002803.g, Lus10021537.g, Lus10012736.g, Lus10004195.g, Lus10018582.g, Lus10007512.g,
Lus10038744.g, Lus10005340.g, Lus10040378.g, Lus10018069.g, Lus10026373.g, Lus10036452.g, Lus10019443.g, Lus10034241.g, Lus10005467.g, Lus10038376.g, Lus10040329.g, Lus10024111.g, Lus10007535.g, Lus10033235.g, Lus10010972.g, Lus10027151.g, Lus10015789.g, Lus10029413.g, Lus10023929.g, Lus10003023.g, Lus10004474.g, Lus10036323.g, Lus10032321.g, Lus10017871.g, Lus10002381.g,
Lus10039439.g, Lus10034979.g, Lus10000295.g, Lus10005272.g, Lus10009408.g, Lus10012793.g, Lus10021432.g, Lus10013412.g, Lus10020899.g, Lus10039324.g, Lus10013782.g, Lus10001496.g, Lus10009521.g, Lus10025367.g, Lus10016369.g, Lus10026473.g, Lus10000766.g, Lus10003374.g, Lus10004336.g, Lus10022637.g, Lus10034806.g, Lus10017539.g, Lus10013224.g, Lus10010256.g, Lus10009816.g
